MapMan bin: Phytohormone action > strigolactone > biosynthesis > carotenoid cleavage dioxygenase (CCD8)
Species: Punica granatum
Database: MapMan bin assignment (PLAZA 5.0)
Identifier: 11.9.1.3
Parent bin: Phytohormone action > strigolactone > biosynthesis

Genes assigned to this bin (1):
- PGR044G2243
